One subsystem of EMBL GEMs Mycobacterium interjectum type strain ATCC 51457, a genome-scale metabolic model of Mycobacterium interjectum type strain ATCC 51457: 5 reactions and 7 genes.
The model file names no subsystems; reactions are grouped by the subsystem or pathway that their identifiers have in BiGG, VMH, KEGG or MetaCyc, so a group may be only a fragment of its pathway.

1. Isobutyryl-CoA mutase, EC 5.4.99.13
   Butanoyl-CoA <-> Isobutyryl-CoA  (cytosol)
   Genes: WP_066915872.1 and WP_066915874.1

2. Inositol 2-dehydrogenase, EC 1.1.1.18
   Myo-Inositol + NAD+ -> H+ + NADH + 2-Inosose  (cytosol)
   Genes: WP_096866123.1

3. 3-oxoacid CoA-transferase (Succinyl-CoA: acetoacetate), EC 2.8.3.5
   Acetoacetate + Succinyl-CoA -> Acetoacetyl-CoA + Succinate  (cytosol)
   Genes: WP_066914310.1 and WP_066914312.1

4. Pyruvate synthase
   CoA + Pyruvate + Ferredoxin (oxidized form 4:2) -> Acetyl-CoA + CO2 + H+ + Ferredoxin (reduced form 4:2)  (cytosol)
   Genes: WP_084454110.1

5. Pyruvate,phosphate dikinase., EC 2.7.9.1
   ATP + Phosphate + Pyruvate -> AMP + H+ + Phosphoenolpyruvate + Diphosphate  (cytosol)
   Genes: WP_066915058.1

Subsystem: Central Metabolism